Selenocysteinyl-tRNA(Sec) biosynthesis in Streptomyces phyllanthi

Class: Aminoacyl-tRNA biosynthesis. Proteins placed by automatic annotation (unreviewed entries).

Sub-pathway: L-seryl-tRNA(Sec) from L-serine and tRNA(Sec)
Step 1 of 1: serine--tRNA ligase (EC 6.1.1.11). Genes: serS (FNH04_02455, A0A5N8VUC5)
  tRNA(Sec) + L-serine + ATP = L-seryl-tRNA(Sec) + AMP + diphosphate + H(+) [RHEA:42580]
  tRNA(Ser) + L-serine + ATP = L-seryl-tRNA(Ser) + AMP + diphosphate + H(+) [RHEA:12292]
